MapMan bin: Nucleotide metabolism > deoxynucleotides > biosynthesis > ribonucleoside-diphosphate reductase heterodimer
Species: Citrus clementina
Database: MapMan bin assignment (PLAZA 5.0)
Identifier: 6.3.1.1
Parent bin: Nucleotide metabolism > deoxynucleotides > biosynthesis
Child terms with annotated genes: Nucleotide metabolism > deoxynucleotides > biosynthesis > ribonucleoside-diphosphate reductase heterodimer > large subunit (2); Nucleotide metabolism > deoxynucleotides > biosynthesis > ribonucleoside-diphosphate reductase heterodimer > small subunit (3)

Nucleotide metabolism > deoxynucleotides > biosynthesis > ribonucleoside-diphosphate reductase heterodimer > large subunit (2):
LOC18045337, LOC18037364

Nucleotide metabolism > deoxynucleotides > biosynthesis > ribonucleoside-diphosphate reductase heterodimer > small subunit (3):
LOC18032705, LOC18037158, LOC18044924
